# Lipid metabolism > glycerolipid biosynthesis > phosphatidylglycerol > CDP-diacylglycerol synthase

Organism: Musa acuminata
Source: MapMan bin assignment (PLAZA 5.0)

Genes assigned to this bin (5):
Ma01_g10100, Ma04_g25640, Ma10_g09890, Ma03_g24320, Ma09_g25830

Identifier: 5.2.7.1
Parent bin: Lipid metabolism > glycerolipid biosynthesis > phosphatidylglycerol
